Parathyroid hormone synthesis, secretion and action - Marmota marmota marmota (Alpine marmot)
KEGG pathway mmma04928
Organism: Marmota marmota marmota (Alpine marmot) (Eukaryotes > Animals > Mammals > Rodents)
Genes are placed on KEGG's reference pathway by orthology. The organism may not use every step.
Class: Organismal Systems > Endocrine system

Parathyroid hormone (PTH) is a key regulator of calcium and phosphorus homeostasis. The principal regulators of PTH secretion are extracellular ionized calcium (Ca2+) and 1,25-dihydroxyvitamin D (1,25(OH)2D3). Under conditions of dietary Ca restriction, a decrement in serum Ca concentration induces release of PTH from the parathyroid gland. PTH acts on bone and kidney to stimulate bone turnover, increase the circulating levels of 1,25(OH)2D3 and calcium and inhibit the reabsorption of phosphate from the glomerular filtrate. This hormone exerts its actions via binding to the PTH/PTH-related peptide receptor (PTH1R). PTH1R primarily activates two sub-types of heterotrimeric Gproteins: Gs and Gq , which in turn regulate the activity of adenylyl cyclases and phospholipase C (PLC) that control the flow of cAMP/PKA and IP/PKC signaling cascades, respectively.

Interactions and regulation (reference wiring, genes placed by orthology)
* Key: -> activation, -| inhibition, => induced expression, =| repressed expression, --- binding, -+- dissociation, ..> indirect effect, -/- lost interaction, ... state change.
* Calcium cation -> Casr
* Casr -> Gnai2/Gnai1/Gnai3; Gna11/107148216 [GNAQ]
* Gnai2/Gnai1/Gnai3 -| Adcy1 group (Adcy1, Adcy2, Adcy3, Adcy4, Adcy5, Adcy6, Adcy7, Adcy8, Adcy9)
* Adcy1 group -> 3',5'-Cyclic AMP
* Gna11/107148216 [GNAQ] -> Plcb3 group (Plcb3, Plcb2, Plcb1, 107145524 [PLCB])
* Plcb3 group -> D-myo-Inositol 1,4,5-trisphosphate
* D-myo-Inositol 1,4,5-trisphosphate -> Itpr1/Itpr2/Itpr3
* Gcm1/Gcm2 => Pth
* Mafb => Pth
* Gata3 => Pth
* Sp1 => Pth
* Fgf23/107161066 [FGF23] -> Fgfr1
* Fgfr1 --- Kl
* Calcitriol -> Vdr
* Vdr =| Pth
* Mapk3/Mapk1 -> Egr1
* Egr1 =| Pth
* the complex of Fgfr1 + Kl -> Mapk3/Mapk1 (indirect effect)
* Mapk3/Mapk1 -> Sgk1 (phosphorylation)
* Mapk3/Mapk1 -| 107140112 [CYP27B1] (indirect effect)
* Mapk3/Mapk1 -> 107137340 [CYP24A1] (indirect effect)
* Sgk1 -> Wnk4 group (Wnk4, Wnk1, Wnk2, Wnk3); Nherf1 (phosphorylation)
* Wnk4 group -> Trpv5; Stk39/Oxsr1 (phosphorylation)
* Stk39/Oxsr1 -> Slc12a3 (phosphorylation)
* Calcium cation -> Prkca/Prkcb/Prkcg
* Prkca/Prkcb/Prkcg -> Trpv5; Nherf1 (phosphorylation)
* Slc34a2/Slc34a1/Slc34a3 --- Nherf1
* Pth -> Pth1r
* Pth1r -> Arrb1/Arrb2; Gna11/107148216 [GNAQ]; Gnas/107137583 [GNAS]; Gna13/107155972 [GNA12]; Gnai2/Gnai1/Gnai3
* Plcb3 group -> Diacylglycerol
* Diacylglycerol -> Prkca/Prkcb/Prkcg
* Gna13/107155972 [GNA12] -> Arhgef1/Arhgef11/Akap13
* Arhgef1/Arhgef11/Akap13 -> Rhoa/107142324 [RHOA]/107153326 [RHOA]
* Rhoa/107142324 [RHOA]/107153326 [RHOA] -> Pld1/Pld2
* Gnas/107137583 [GNAS] -> Adcy1 group
* 3',5'-Cyclic AMP -> Prkaca/Prkacb/107135580 [PKA]
* Prkaca/Prkacb/107135580 [PKA] -> 107140112 [CYP27B1] (indirect effect)
* Prkaca/Prkacb/107135580 [PKA] -| 107137340 [CYP24A1]; Mef2a/Mef2c/Mef2d (indirect effect)
* Prkaca/Prkacb/107135580 [PKA] -> Trpv5; Nherf1; Naca; Creb1 group (Creb1, Atf2, Creb3l1, Creb3, Creb3l2, Creb3l4, Atf4, Creb5, Atf6b); Runx2 (phosphorylation)
* Prkaca/Prkacb/107135580 [PKA] => Nr4a2 (indirect effect)
* Nr4a2 => Fgf23/107161066 [FGF23]
* Mef2a/Mef2c/Mef2d => Sost
* Runx2 => Mmp13
* Creb1 group => Tnfsf11; Bcl2; Cdkn1a; Fos
* Arrb1/Arrb2 -> Araf/Braf/Raf1
* Araf/Braf/Raf1 -> Map2k1 (phosphorylation)
* Map2k1 -> Mapk3/Mapk1 (phosphorylation)
* Gnai2/Gnai1/Gnai3 -> Mmp14 group (Mmp14, Mmp15, Mmp16, Mmp17, Mmp24, Mmp25)
* Mmp14 group -> Hbegf
* Hbegf -> Egfr
* Egfr -> Mapk3/Mapk1 (indirect effect)
* Pthlh -> Pth1r
* Naca => Bglap; Lrp6/Lrp5
* Fos --- Runx2

Genes
* Pld1 (107149483): phospholipase D1 isoform X1 [K01115; EC 3.1.4.4]
* Pld2 (107159403): phospholipase D2 isoform X1 [K01115; EC 3.1.4.4]
* Bcl2 (107139463): apoptosis regulator Bcl-2 isoform X1 [K02161]
* Prkca (107158309): protein kinase C alpha type [K02677; EC 2.7.11.13]
* Lrp6 (107152668): low-density lipoprotein receptor-related protein 6 isoform X1 [K03068]
* Lrp5 (107157026): low-density lipoprotein receptor-related protein 5 isoform X2 [K03068]
* Naca (107140155): nascent polypeptide-associated complex subunit alpha [K03626]
* 107135580: cAMP-dependent protein kinase catalytic subunit beta [K04345; EC 2.7.11.11]
* Prkaca (107144974): cAMP-dependent protein kinase catalytic subunit alpha [K04345; EC 2.7.11.11]
* Prkacb (107158295): cAMP-dependent protein kinase catalytic subunit beta isoform X1 [K04345; EC 2.7.11.11]
* 107155972: guanine nucleotide-binding protein subunit alpha-12 [K04346]
* Egfr (107146095): epidermal growth factor receptor isoform X1 [K04361; EC 2.7.10.1]
* Fgfr1 (107155394): fibroblast growth factor receptor 1 isoform X2 [K04362; EC 2.7.10.1]
* Braf (107149118): serine/threonine-protein kinase B-raf isoform X7 [K04365; EC 2.7.11.1]
* Raf1 (107150090): RAF proto-oncogene serine/threonine-protein kinase isoform X2 [K04366; EC 2.7.11.1]
* Map2k1 (107138000): dual specificity mitogen-activated protein kinase kinase 1 isoform X1 [K04368; EC 2.7.12.2]
* Mapk3 (107146562): mitogen-activated protein kinase 3 [K04371; EC 2.7.11.24]
* Mapk1 (107154676): mitogen-activated protein kinase 1 [K04371; EC 2.7.11.24]
* Atf4 (107155865): cyclic AMP-dependent transcription factor ATF-4 [K04374]
* Fos (107149351): protein c-Fos [K04379]
* Arrb1 (107156829): beta-arrestin-1 isoform X1 [K04439]
* Arrb2 (107159389): beta-arrestin-2 isoform X1 [K04439]
* Atf2 (107136939): LOW QUALITY PROTEIN: cyclic AMP-dependent transcription factor ATF-2 [K04450]
* Mef2c (107152340): MADS-box transcription enhancer factor 2C [K04454]
* 107142324: transforming protein RhoA-like [K04513]
* Rhoa (107143485): transforming protein RhoA [K04513]
* 107153326: transforming protein RhoA-like [K04513]
* Pth1r (107145410): parathyroid hormone receptor 1 [K04585]
* Casr (107143540): calcium-sensing receptor [K04612]
* Gnai2 (107143459): guanine nucleotide-binding protein G(i) subunit alpha-2 isoform X1 [K04630]
* Gnai1 (107144582): LOW QUALITY PROTEIN: guanine nucleotide-binding protein G(i) subunit alpha-1 [K04630]
* Gnai3 (107158616): guanine nucleotide-binding protein G(i) subunit alpha-3 [K04630]
* Gnas (107137572): neuroendocrine secretory protein 55 [K04632]
* 107137583: guanine nucleotide-binding protein G(s) subunit alpha [K04632]
* 107148216: guanine nucleotide-binding protein G(q) subunit alpha [K04634]
* Gna11 (107157430): guanine nucleotide-binding protein subunit alpha-11 [K04635]
* Gna13 (107158364): guanine nucleotide-binding protein subunit alpha-13 [K04639]
* Sp1 (107148811): transcription factor Sp1 isoform X1 [K04684]
* Itpr1 (107150041): inositol 1,4,5-trisphosphate receptor type 1 isoform X11 [K04958]
* Itpr2 (107152732): inositol 1,4,5-trisphosphate receptor type 2 isoform X2 [K04959]
* Itpr3 (107143606): inositol 1,4,5-trisphosphate receptor type 3 isoform X1 [K04960]
* Trpv5 (107149170): transient receptor potential cation channel subfamily V member 5 [K04974]
* Pth (107134153): parathyroid hormone [K05261]
* Tnfsf11 (107140871): tumor necrosis factor ligand superfamily member 11 [K05473]
* Plcb3 (107135966): 1-phosphatidylinositol 4,5-bisphosphate phosphodiesterase beta-3 isoform X1 [K05858; EC 3.1.4.11]
* Plcb2 (107138232): 1-phosphatidylinositol 4,5-bisphosphate phosphodiesterase beta-2 isoform X1 [K05858; EC 3.1.4.11]
* Plcb1 (107145453): 1-phosphatidylinositol 4,5-bisphosphate phosphodiesterase beta-1 [K05858; EC 3.1.4.11]
* 107145524: 1-phosphatidylinositol 4,5-bisphosphate phosphodiesterase beta-4 isoform X3 [K05858; EC 3.1.4.11]
* Creb1 (107138645): cyclic AMP-responsive element-binding protein 1 isoform X2 [K05870]
* Cdkn1a (107143854): cyclin-dependent kinase inhibitor 1 [K06625]
* 107137340: 1,25-dihydroxyvitamin D(3) 24-hydroxylase, mitochondrial [K07436; EC 1.14.15.16]
* 107140112: 25-hydroxyvitamin D-1 alpha hydroxylase, mitochondrial isoform X1 [K07438; EC 1.14.15.18]
* Mmp14 (107148235): matrix metalloproteinase-14 [K07763; EC 3.4.24.80]
* Mmp13 (107145999): matrix metalloproteinase-13 (collagenase 3) [K07994; EC 3.4.24.-]
* Mmp15 (107144664): matrix metalloproteinase-15 (membrane-inserted) [K07995; EC 3.4.24.-]
* Mmp16 (125610509): matrix metalloproteinase-16 (membrane-inserted) [K07996; EC 3.4.24.-]
* Mmp17 (107159042): matrix metalloproteinase-17 (membrane-inserted) [K07997; EC 3.4.24.-]
* Mmp24 (107139870): matrix metalloproteinase-24 (membrane-inserted) [K08002; EC 3.4.24.-]
* Mmp25 (107146494): matrix metalloproteinase-25 (membrane-inserted) [K08003; EC 3.4.24.-]
* Adcy1 (107146235): adenylate cyclase type 1 [K08041; EC 4.6.1.1]
* Adcy2 (107146314): adenylate cyclase type 2 [K08042; EC 4.6.1.1]
* Adcy3 (107137043): adenylate cyclase type 3 isoform X1 [K08043; EC 4.6.1.1]
* Adcy4 (107147463): adenylate cyclase type 4 isoform X1 [K08044; EC 4.6.1.1]
* Adcy5 (107143106): adenylate cyclase type 5 [K08045; EC 4.6.1.1]
* Adcy6 (107148587): adenylate cyclase type 6 isoform X2 [K08046; EC 4.6.1.1]
* Adcy7 (107144878): adenylate cyclase type 7 isoform X1 [K08047; EC 4.6.1.1]
* Adcy8 (107143016): adenylate cyclase type 8 isoform X1 [K08048; EC 4.6.1.1]
* Adcy9 (107146665): adenylate cyclase type 9 [K08049; EC 4.6.1.1]
* Hbegf (107141643): heparin-binding EGF-like growth factor [K08523]
* Rxra (107159163): retinoic acid receptor RXR-alpha isoform X1 [K08524]
* Rxrb (107143792): LOW QUALITY PROTEIN: retinoic acid receptor RXR-beta [K08525]
* Rxrg (107147439): retinoic acid receptor RXR-gamma isoform X3 [K08526]
* Vdr (107148577): vitamin D3 receptor [K08539]
* Nr4a2 (107136865): nuclear receptor subfamily 4 group A member 2 [K08558]
* Stk39 (107136899): STE20/SPS1-related proline-alanine-rich protein kinase [K08835; EC 2.7.11.1]
* Oxsr1 (107145497): serine/threonine-protein kinase OSR1 isoform X1 [K08835; EC 2.7.11.1]
* Araf (107144326): serine/threonine-protein kinase A-Raf isoform X1 [K08845; EC 2.7.11.1]
* Wnk4 (107150551): serine/threonine-protein kinase WNK4 isoform X1 [K08867; EC 2.7.11.1]
* Wnk1 (107155018): serine/threonine-protein kinase WNK1 isoform X6 [K08867; EC 2.7.11.1]
* Wnk2 (107159655): serine/threonine-protein kinase WNK2 [K08867; EC 2.7.11.1]
* Wnk3 (107159865): serine/threonine-protein kinase WNK3 [K08867; EC 2.7.11.1]
* Mafb (107138091): transcription factor MAFB [K09036]
* Creb5 (107146134): cyclic AMP-responsive element-binding protein 5 isoform X2 [K09047]
* Creb3l1 (107135791): cyclic AMP-responsive element-binding protein 3-like protein 1 isoform X3 [K09048]
* Creb3 (107147808): cyclic AMP-responsive element-binding protein 3 [K09048]
* Creb3l2 (107149021): cyclic AMP-responsive element-binding protein 3-like protein 2 [K09048]
* Creb3l4 (107156760): cyclic AMP-responsive element-binding protein 3-like protein 4 isoform X1 [K09048]
* Atf6b (107143753): cyclic AMP-dependent transcription factor ATF-6 beta isoform X1 [K09049]
* Egr1 (107141334): early growth response protein 1 [K09203]
* Mef2a (107148462): MADS-box transcription enhancer factor 2A [K09260]
* Mef2d (107156683): myocyte-specific enhancer factor 2D [K09262]
* Runx2 (107143653): runt-related transcription factor 2 [K09278]
* Arhgef1 (107151403): rho guanine nucleotide exchange factor 1 isoform X1 [K12330]
* Arhgef11 (107156669): rho guanine nucleotide exchange factor 11 isoform X7 [K12331]
* Pde4b (107141681): cAMP-specific 3',5'-cyclic phosphodiesterase 4B isoform X3 [K13293; EC 3.1.4.53]
* Pde4c (107145063): cAMP-specific 3',5'-cyclic phosphodiesterase 4C isoform X1 [K13293; EC 3.1.4.53]
* Pde4a (107145179): LOW QUALITY PROTEIN: cAMP-specific 3',5'-cyclic phosphodiesterase 4A [K13293; EC 3.1.4.53]
* Pde4d (107151871): cAMP-specific 3',5'-cyclic phosphodiesterase 4D isoform X10 [K13293; EC 3.1.4.53]
* Sgk1 (107155549): serine/threonine-protein kinase Sgk1 isoform X2 [K13302; EC 2.7.11.1]
* Nherf1 (107157809): Na(+)/H(+) exchange regulatory cofactor NHE-RF1 [K13365]
* Slc12a3 (107144843): solute carrier family 12 member 3 isoform X3 [K14426]
* Slc34a2 (107139163): sodium-dependent phosphate transport protein 2B [K14683]
* Slc34a1 (107144725): sodium-dependent phosphate transport protein 2A isoform X1 [K14683]
* Slc34a3 (107159221): sodium-dependent phosphate transport protein 2C isoform X3 [K14683]
* Kl (107140846): klotho [K14756; EC 3.2.1.31]
* Akap13 (107148448): A-kinase anchor protein 13 isoform X12 [K16529]
* Sost (107150757): sclerostin [K16834]
* Gata3 (107150287): GATA-binding protein 3 [K17895]
* Prkcb (107146552): protein kinase C beta type isoform X1 [K19662; EC 2.7.11.13]
* Prkcg (107158898): protein kinase C gamma type [K19663; EC 2.7.11.13]
* Gcm1 (107144006): chorion-specific transcription factor GCMa [K21598]
* Gcm2 (107149417): chorion-specific transcription factor GCMb [K21598]
* Fgf23 (107154988): fibroblast growth factor 23 [K22428]
* 107161066: fibroblast growth factor 23-like [K22428]
* Pthlh (107148834): parathyroid hormone-related hormone [K22608]
* Bglap (107156695): osteocalcin [K22609]
